N(7)-methylguanine-tRNA biosynthesis in Trichoderma simmonsii

Class: tRNA modification. Proteins placed by automatic annotation (unreviewed entries).

Member: tRNA (guanine(46)-N(7))-methyltransferase (EC 2.1.1.33). Genes: TRM8 (H0G86_007882, A0A8G0PFK7)
  guanosine(46) in tRNA + S-adenosyl-L-methionine = N(7)-methylguanosine(46) in tRNA + S-adenosyl-L-homocysteine [RHEA:42708]
Other members. Genes: TRM82 (H0G86_005418, A0A8G0L9R4)
